Galactose metabolism in Veillonella tobetsuensis (metagenomic species pangenome msp_1329)
Subsystem of Gut microbiome atlas model msp_1329, a genome-scale metabolic model of Veillonella tobetsuensis (metagenomic species pangenome msp_1329). It holds 7 reactions.
The model file names no subsystems; reactions are grouped by the subsystem or pathway that their identifiers have in BiGG, VMH, KEGG or MetaCyc, so a group may be only a fragment of its pathway.

reaction | equation | compartment | EC | gene rule | PMID
UDPglucose 4-epimerase | UDP-glucose ⇌ UDP-galactose | cytosol | 5.1.3.2 | - | -
UDP-D-galactopyranose furanomutase | UDP-galactose ⇌ UDP-D-galacto-1,4-furanose | cytosol | 5.4.99.9 | - | -
UDPglucose:alpha-D-galactose-1-phosphate uridylyltransferase | UDP-glucose + D-Galactose 1-phosphate ⇌ UDP-galactose + Glucose-1-phosphate | cytosol | 2.7.7.12 | - | -
ATP:D-tagatose-6-phosphate 1-phosphotransferase | ATP + D-Tagatose 6-phosphate → ADP + D-Tagatose 1,6-biphosphate | cytosol | 2.7.1.11, 2.7.1.144, 2.7.1.145, 2.7.1.56 | - | -
ITP:D-Tagatose 6-phosphate 1-phosphotransferase | ITP + D-Tagatose 6-phosphate ⇌ IDP + D-Tagatose 1,6-biphosphate | cytosol | 2.7.1.11 | - | -
CTP:D-Tagatose 6-phosphate 1-phosphotransferase | CTP + D-Tagatose 6-phosphate → CDP + D-Tagatose 1,6-biphosphate | cytosol | 2.7.1.11 | - | -
UTP:D-Tagatose 6-phosphate 1-phosphotransferase | UTP + D-Tagatose 6-phosphate → UDP + D-Tagatose 1,6-biphosphate | cytosol | 2.7.1.11 | - | -